Photosynthesis > calvin cycle > ribulose-1,5-bisphosphat carboxylase/oxygenase (RuBisCo) activity > RuBisCo assembly > assembly factor (RbcX)
Oryza brachyantha, MapMan bin assignment (PLAZA 5.0)

Identifier: 1.2.1.2.4
Parent bin: Photosynthesis > calvin cycle > ribulose-1,5-bisphosphat carboxylase/oxygenase (RuBisCo) activity > RuBisCo assembly

Genes assigned to this bin (3):
- LOC102709481 (chaperonin-like RBCX protein 1, chloroplastic)
- OB03G45160
- OB07G25020
